Membrane Lipid Metabolism in Moorea producens PAL 8 15 08 1
Subsystem of EMBL GEMs Moorea producens PAL 8 15 08 1, a genome-scale metabolic model of Moorea producens PAL 8 15 08 1. It holds 36 reactions and 21 genes.
The model file names no subsystems; reactions are grouped by the subsystem or pathway that their identifiers have in BiGG, VMH, KEGG or MetaCyc, so a group may be only a fragment of its pathway.

reaction | equation | compartment | EC | gene rule | PMID
Acyl-CoA dehydrogenase (butanoyl-CoA) | Butanoyl-CoA + FAD <=> Crotonoyl-CoA + FADH2 | cytosol | 1.3.99.3 | WP_070395517.1 | -
3-hydroxyacyl-CoA dehydratase (3-hydroxybutanoyl-CoA) | (S)-3-Hydroxybutanoyl-CoA <=> Crotonoyl-CoA + H2O | cytosol | 4.2.1.55 | WP_070391424.1 or WP_070395778.1 or WP_070395781.1 | -
Acyl-CoA dehydrogenase (hexanoyl-CoA) | FAD + Hexanoyl-CoA (n-C6:0CoA) <=> FADH2 + Trans-Hex-2-enoyl-CoA | cytosol | 1.3.99.3 | WP_070395517.1 | -
3-hydroxyacyl-CoA dehydratase (3-hydroxyhexanoyl-CoA) | (S)-3-Hydroxyhexanoyl-CoA <=> H2O + Trans-Hex-2-enoyl-CoA | cytosol | 4.2.1.74 | WP_070391424.1 or WP_070395778.1 or WP_070395781.1 | -
Acyl-CoA dehydrogenase (octanoyl-CoA) | FAD + Octanoyl-CoA (n-C8:0CoA) <=> FADH2 + Trans-Oct-2-enoyl-CoA | cytosol | 1.3.99.3 | WP_070395517.1 | -
3-hydroxyacyl-CoA dehydratase (3-hydroxyoctanoyl-CoA) | (S)-3-Hydroxyoctanoyl-CoA <=> H2O + Trans-Oct-2-enoyl-CoA | cytosol | 4.2.1.74 | WP_070391424.1 or WP_070395778.1 or WP_070395781.1 | -
Acyl-CoA dehydrogenase (dodecanoyl-CoA) | Dodecanoyl-CoA (n-C12:0CoA) + FAD => Trans-Dodec-2-enoyl-CoA + FADH2 | cytosol | 1.3.99.3 | WP_070395517.1 | -
3-hydroxyacyl-CoA dehydratase (3-hydroxydodecanoyl-CoA) | (S)-3-Hydroxydodecanoyl-CoA <=> Trans-Dodec-2-enoyl-CoA + H2O | cytosol | 4.2.1.74 | WP_070391424.1 or WP_070395778.1 or WP_070395781.1 | -
Acyl-CoA dehydrogenase (tetradecanoyl-CoA) | FAD + Tetradecanoyl-CoA (n-C14:0CoA) <=> FADH2 + Trans-Tetradec-2-enoyl-CoA | cytosol | 1.3.99.3 | WP_070395517.1 | -
3-cis-2-trans-enoyl-CoA isomerase | Tetradecenoyl-CoA (n-C14:1CoA) <=> Trans-Tetradec-2-enoyl-CoA | cytosol | 5.3.3.8 | WP_070391424.1 or WP_070392970.1 or WP_070395778.1 or WP_070395781.1 | -
3-hydroxyacyl-CoA dehydratase (3-hydroxytetradecanoyl-CoA) | (S)-3-Hydroxytetradecanoyl-CoA <=> H2O + Trans-Tetradec-2-enoyl-CoA | cytosol | 4.2.1.74 | WP_070391424.1 or WP_070395778.1 or WP_070395781.1 | -
Acyl-CoA dehydrogenase (hexadecanoyl-CoA) | FAD + Palmitoyl-CoA (n-C16:0CoA) <=> FADH2 + Trans-Hexadec-2-enoyl-CoA | cytosol | 1.3.99.3 | WP_070395517.1 | -
3-cis-2-trans-enoyl-CoA isomerase | Hexadecenoyl-CoA (n-C16:1CoA) <=> Trans-Hexadec-2-enoyl-CoA | cytosol | 5.3.3.8 | WP_070391424.1 or WP_070392970.1 or WP_070395778.1 or WP_070395781.1 | -
3-hydroxyacyl-CoA dehydratase (3-hydroxyhexadecanoyl-CoA) | (S)-3-Hydroxyhexadecanoyl-CoA <=> H2O + Trans-Hexadec-2-enoyl-CoA | cytosol | 4.2.1.74 | WP_070391424.1 or WP_070395778.1 or WP_070395781.1 | -
Acyl-CoA dehydrogenase (octadecanoyl-CoA) | FAD + Stearoyl-CoA (n-C18:0CoA) <=> FADH2 + Trans-Octadec-2-enoyl-CoA | cytosol | - | WP_070395517.1 | -
3-cis-2-trans-enoyl-CoA isomerase | Octadecenoyl-CoA (n-C18:1CoA) <=> Trans-Octadec-2-enoyl-CoA | cytosol | 5.3.3.8 | WP_070391424.1 or WP_070392970.1 or WP_070395778.1 or WP_070395781.1 | -
3-hydroxyacyl-CoA dehydratase (3-hydroxyoctadecanoyl-CoA) | (S)-3-Hydroxyoctadecanoyl-CoA <=> H2O + Trans-Octadec-2-enoyl-CoA | cytosol | 4.2.1.134 | WP_070391424.1 or WP_070395778.1 or WP_070395781.1 | -
3-hydroxyacyl-CoA dehydratase (3-hydroxydecanoyl-CoA) | (S)-3-Hydroxydecanoyl-CoA <=> Trans-Dec-2-enoyl-CoA + H2O | cytosol | 4.2.1.74 | WP_070391424.1 or WP_070395778.1 or WP_070395781.1 | -
Acyl-CoA dehydrogenase (decanoyl-CoA) | Decanoyl-CoA (n-C10:0CoA) + FAD <=> Trans-Dec-2-enoyl-CoA + FADH2 | cytosol | 1.3.99.3 | WP_070395517.1 | -
3-hydroxyacyl-CoA dehydrogenase (acetoacetyl-CoA) | (S)-3-Hydroxybutanoyl-CoA + NAD+ => Acetoacetyl-CoA + H+ + NADH | cytosol | 1.1.1.35 | WP_070392970.1 | -
Acetyl-CoA C-acetyltransferase | 2 Acetyl-CoA <=> Acetoacetyl-CoA + CoA | cytosol | 2.3.1.9 | - | -
3-hydroxyacyl-CoA dehydrogenase (3-oxohexanoyl-CoA) | (S)-3-Hydroxyhexanoyl-CoA + NAD+ => 3-Oxohexanoyl-CoA + H+ + NADH | cytosol | 1.1.1.35 | WP_070392970.1 | -
3-hydroxyacyl-CoA dehydrogenase (3-oxooctanoyl-CoA) | (S)-3-Hydroxyoctanoyl-CoA + NAD+ => 3-Oxooctanoyl-CoA + H+ + NADH | cytosol | 1.1.1.35 | WP_070392970.1 | -
3-hydroxyacyl-CoA dehydrogenase (3-oxodecanoyl-CoA) | (S)-3-Hydroxydecanoyl-CoA + NAD+ => 3-Oxodecanoyl-CoA + H+ + NADH | cytosol | 1.1.1.35 | WP_070392970.1 | -
3-hydroxyacyl-CoA dehydrogenase (3-oxododecanoyl-CoA) | (S)-3-Hydroxydodecanoyl-CoA + NAD+ => 3-Oxododecanoyl-CoA + H+ + NADH | cytosol | 1.1.1.35 | WP_070392970.1 | -
Acetyl-CoA C-acyltransferase (decanoyl-CoA) (r) | 3-Oxododecanoyl-CoA + CoA => Acetyl-CoA + Decanoyl-CoA (n-C10:0CoA) | cytosol | 2.3.1.9 | - | -
Acetyl-CoA C-acyltransferase (tetradecanoyl-CoA) (r) | Acetyl-CoA + Tetradecanoyl-CoA (n-C14:0CoA) <=> 3-Oxohexadecanoyl-CoA + CoA | cytosol | 2.3.1.9 | - | -
Acetyl-CoA carboxylase | Acetyl-CoA + ATP + Bicarbonate => ADP + H+ + Malonyl-CoA + Phosphate | cytosol | 6.4.1.2 | WP_070391836.1 and WP_070394124.1 and WP_070395845.1 and WP_070396206.1 | -
Malonyl-CoA-ACP transacylase | Acyl carrier protein + Malonyl-CoA <=> CoA + Malonyl-[acyl-carrier protein] | cytosol | 2.3.1.86 | WP_070396161.1 | -
Beta-ketoacyl-ACP synthase | Acetyl-ACP + H+ + Malonyl-[acyl-carrier protein] => Acyl carrier protein + Acetoacetyl-ACP + CO2 | cytosol | 2.3.1.86 | WP_070390918.1 or WP_070394296.1 or WP_070395353.1 or WP_070396806.1 or (WP_070392162.1 and WP_070396806.1) | -
Acetyl-CoA ACP transacylase | Acyl carrier protein + Acetyl-CoA <=> Acetyl-ACP + CoA | cytosol | 2.3.1.86 | WP_070391645.1 or WP_070392162.1 or WP_070394296.1 or WP_070395353.1 or WP_070396806.1 or (WP_070394071.1 and WP_070394296.1) | -
Beta-ketoacyl-ACP synthase (2) | Acetyl-CoA + H+ + Malonyl-[acyl-carrier protein] => Acetoacetyl-ACP + CO2 + CoA | cytosol | 2.3.1.180 | WP_070391645.1 or WP_070394296.1 or WP_070396806.1 or (WP_070392162.1 and WP_070396806.1) | -
3-hydroxy-myristoyl-ACP synthesis | Dodecanoyl-ACP (n-C12:0ACP) + 2 H+ + Malonyl-[acyl-carrier protein] + NADPH => (R)-3-Hydroxytetradecanoyl-[acyl-carrier protein] + Acyl carrier protein + CO2 + NADP+ | cytosol | - | (WP_070393155.1 and WP_070395353.1) or (WP_070392162.1 and WP_070392567.1 and WP_070396806.1) or (WP_070392162.1 and WP_070394772.1 and WP_070396806.1) or (WP_070392162.1 and WP_070396261.1 and WP_070396806.1) | -
Malonyl-ACP decarboxylase | H+ + Malonyl-[acyl-carrier protein] => Acetyl-ACP + CO2 | cytosol | 4.1.1.87 | WP_070394296.1 or WP_070396806.1 | -
3-hydroxyacyl-CoA dehydrogenase (3-oxotetradecanoyl-CoA) | (S)-3-Hydroxytetradecanoyl-CoA + NAD+ => 3-Oxotetradecanoyl-CoA + H+ + NADH | cytosol | 1.1.1.35 | WP_070392970.1 | -
3-hydroxyacyl-CoA dehydrogenase (3-oxohexadecanoyl-CoA) | (S)-3-Hydroxyhexadecanoyl-CoA + NAD+ => 3-Oxohexadecanoyl-CoA + H+ + NADH | cytosol | 1.1.1.35 | WP_070392970.1 | -

Genes: WP_070391836.1, WP_070394124.1, WP_070395845.1, WP_070396206.1, WP_070395517.1, WP_070391645.1, WP_070392162.1, WP_070394296.1, WP_070395353.1, WP_070396806.1, WP_070394071.1, WP_070391424.1, WP_070392970.1, WP_070395778.1, WP_070395781.1, WP_070390918.1, WP_070393155.1, WP_070392567.1, WP_070394772.1, WP_070396261.1, WP_070396161.1